KBase model GCF_000441555.1: Carbon fixation in photosynthetic organisms
Organism: Candidatus Profftella armatura
3 reactions.
The model file names no subsystems; reactions are grouped by the subsystem or pathway that their identifiers have in BiGG, VMH, KEGG or MetaCyc, so a group may be only a fragment of its pathway.

- Phosphate + D-fructose-6-phosphate => H2O + Acetylphosphate + D-Erythrose4-phosphate in the cytosol. D-fructose-6-phosphate D-erythrose-4-phosphate-lyase (adding phosphate; acetyl-phosphate-forming) (EC 4.1.2.22), no gene assigned.
- ATP + D-Ribulose5-phosphate => ADP + H+ + D-Ribulose 1,5-bisphosphate in the cytosol. ATP:D-ribulose-5-phosphate 1-phosphotransferase (EC 2.7.1.19), no gene assigned.
- H2O + CO2 + D-Ribulose 1,5-bisphosphate => 2 H+ + 2 3-Phosphoglycerate in the cytosol. 3-phospho-D-glycerate carboxy-lyase (dimerizing; D-ribulose-1,5-bisphosphate-forming) (EC 4.1.1.39), no gene assigned.